Nucleotide excision repair - Sphingomonas melonis
KEGG pathway smy03420
Organism: Sphingomonas melonis (Prokaryotes > Bacteria > Alphaproteobacteria > Sphingomonas)
Genes are placed on KEGG's reference pathway by orthology. The organism may not use every step.
Class: Genetic Information Processing > Replication and repair

Nucleotide excision repair (NER) is a mechanism to recognize and repair bulky DNA damage caused by compounds, environmental carcinogens, and exposure to UV-light. In humans hereditary defects in the NER pathway are linked to at least three diseases: xeroderma pigmentosum (XP), Cockayne syndrome (CS), and trichothiodystrophy (TTD). The repair of damaged DNA involves at least 30 polypeptides within two different sub-pathways of NER known as transcription-coupled repair (TCR-NER) and global genome repair (GGR-NER). TCR refers to the expedited repair of lesions located in the actively transcribed strand of genes by RNA polymerase II (RNAP II). In GGR-NER the first step of damage recognition involves XPC-hHR23B complex together with XPE complex (in prokaryotes, uvrAB complex). The following steps of GGR-NER and TCR-NER are similar.

## Genes
  BJP26_07725: transcription-repair coupling factor [K03723; EC 5.6.2.4]
  BJP26_04750: excinuclease ABC subunit A [K03701]
  BJP26_11965: excinuclease ABC subunit B [K03702]
  BJP26_15400: excinuclease ABC subunit B [K03702]
  BJP26_00775: excinuclease ABC subunit C [K03703]
  BJP26_18900: DNA helicase II [K03657; EC 5.6.2.4]
  BJP26_02030: DNA polymerase I [K02335; EC 2.7.7.7]
